UDP-alpha-D-glucuronate biosynthesis in Methylobacterium terricola

Class: Nucleotide-sugar biosynthesis. Proteins placed by automatic annotation (unreviewed entries).

Sub-pathway: UDP-alpha-D-glucuronate from UDP-alpha-D-glucose
Step 1 of 1: UDP-glucose 6-dehydrogenase (EC 1.1.1.22). Genes: FF100_32565 (A0A5C4L7C8)
  UDP-alpha-D-glucose + 2 NAD(+) + H2O = UDP-alpha-D-glucuronate + 2 NADH + 3 H(+) [RHEA:23596]
